Roseitalea-porphyridii (paromita98/RECONSTRUCTION-OF-GENOME-SCALE-METABOLIC-MODEL): 1,2-dichloroethane degradation
Organism: Roseitalea porphyridii
5 reactions and 10 genes.

reaction | equation | compartment | EC | gene rule | PMID
rxn00507_c0: Acetaldehyde:NADP+ oxidoreductase | H2O + NADP + Acetaldehyde → 2 H+ + NADPH + Acetate | cytosol | 1.2.1.4 | NZ_CP036532_1_1265319_1264015 or NZ_CP036532_1_2249264_2247795 or NZ_CP036532_1_3247791_3246301 or NZ_CP036532_1_3283718_3282306 or NZ_CP036532_1_577735_579153 or NZ_CP036532_1_674100_675512 | -
rxn03455_c0: 6-Oxohexanoate:NADP oxidoreductase | H2O + NADP + 6-Oxohexanoate ⇌ 2 H+ + NADPH + Adipate | cytosol | 1.2.1.4 | NZ_CP036532_1_1265319_1264015 or NZ_CP036532_1_2038252_2039673 or NZ_CP036532_1_2249264_2247795 or NZ_CP036532_1_2904994_2906442 or NZ_CP036532_1_3247791_3246301 or NZ_CP036532_1_3283751_3282312 or NZ_CP036532_1_577735_579153 or NZ_CP036532_1_674088_675524 | -
rxn03599_c0: Chloroacetic acid halidohydrolase | H2O + Chloroacetic acid ⇌ H+ + Glycolate + Cl- | cytosol | 3.8.1.3 | - | -
rxn02050_c0: rxn02050 | H+ + Glycolate + F- ⇌ H2O + HFA | cytosol | 3.8.1.3 | - | -
rxn06154_c0: Haloacetate halidohydrolase | H2O + Haloacetate ⇌ H+ + Glycolate + Halide | cytosol | 3.8.1.3 | - | -

Genes: NZ_CP036532_1_1265319_1264015, NZ_CP036532_1_2249264_2247795, NZ_CP036532_1_3247791_3246301, NZ_CP036532_1_3283718_3282306, NZ_CP036532_1_577735_579153, NZ_CP036532_1_674100_675512, NZ_CP036532_1_2038252_2039673, NZ_CP036532_1_2904994_2906442, NZ_CP036532_1_3283751_3282312, NZ_CP036532_1_674088_675524